Organism: Mesorhizobium zhangyense. Proteins placed by automatic annotation (unreviewed entries).

Sub-pathway: L-serine from 3-phospho-D-glycerate
Step 1 of 3: phosphoglycerate dehydrogenase (EC 1.1.1.95). Genes: G6N74_14110 (A0A7C9R7P3)
  (2R)-3-phosphoglycerate + NAD(+) = 3-phosphooxypyruvate + NADH + H(+) [RHEA:12641]
Step 2 of 3: phosphoserine transaminase (EC 2.6.1.52). Genes: G6N74_14115 (A0A7C9R7P0)
  O-phospho-L-serine + 2-oxoglutarate = 3-phosphooxypyruvate + L-glutamate [RHEA:14329]
  4-(phosphooxy)-L-threonine + 2-oxoglutarate = (R)-3-hydroxy-2-oxo-4-phosphooxybutanoate + L-glutamate [RHEA:16573]
Step 3 of 3: phosphoserine phosphatase (EC 3.1.3.3). Genes: serB (G6N74_07600, A0A7C9V821)
  O-phospho-L-serine + H2O = L-serine + phosphate [RHEA:21208]
  O-phospho-D-serine + H2O = D-serine + phosphate [RHEA:24873]

Pathway: L-serine biosynthesis (amino-acid biosynthesis) in Mesorhizobium zhangyense.
